A KEGG organism pathway
Organism: Providencia lanzhouensis (Prokaryotes > Bacteria > Enterobacteria > Providencia)
Genes are placed on KEGG's reference pathway by orthology. The organism may not use every step.

[Reaction sequence 1]
1) Phosphoenolpyruvate + CO2 => Oxaloacetate. Orthophosphate + Oxaloacetate <=> H2O + Phosphoenolpyruvate + CO2 (R00345, EC 4.1.1.31). Catalysed by phosphoenolpyruvate carboxylase: ppc (ACIH2S_18850).
2) Oxaloacetate => (S)-Malate. (S)-Malate + NAD+ <=> Oxaloacetate + NADH + H+ (R00342, EC 1.1.1.37). Catalysed by malate dehydrogenase: mdh (ACIH2S_17890).

[Reaction sequence 2 (genes listed for only part of it)]
1) CO2 + D-Ribulose 1,5-bisphosphate => 3-Phospho-D-glycerate. Reaction R00024. No gene is listed for this step.
2) 3-Phospho-D-glycerate => 3-Phospho-D-glyceroyl phosphate. ATP + 3-Phospho-D-glycerate <=> ADP + 3-Phospho-D-glyceroyl phosphate (R01512, EC 2.7.2.3). Catalysed by phosphoglycerate kinase: pgk (ACIH2S_04125).
3) 3-Phospho-D-glyceroyl phosphate => D-Glyceraldehyde 3-phosphate. D-Glyceraldehyde 3-phosphate + Orthophosphate + NAD+ <=> 3-Phospho-D-glyceroyl phosphate + NADH + H+ (R01061, EC 1.2.1.12). Catalysed by glyceraldehyde 3-phosphate dehydrogenase (phosphorylating): gapA (ACIH2S_10100).
4) D-Glyceraldehyde 3-phosphate <=> Glycerone phosphate (R01015, EC 5.3.1.1). Catalysed by triosephosphate isomerase (TIM): tpiA (ACIH2S_18960).
5) D-Glyceraldehyde 3-phosphate + Glycerone phosphate => D-Fructose 1,6-bisphosphate. D-Fructose 1,6-bisphosphate <=> Glycerone phosphate + D-Glyceraldehyde 3-phosphate (R01068, EC 4.1.2.13). Catalysed by fructose-bisphosphate aldolase, class II: fbaA (ACIH2S_04130).
6) D-Fructose 1,6-bisphosphate => D-Fructose 6-phosphate. D-Fructose 1,6-bisphosphate + H2O <=> D-Fructose 6-phosphate + Orthophosphate (R00762, EC 3.1.3.11). Catalysed by fructose-1,6-bisphosphatase II: glpX (ACIH2S_07745); fructose-1,6-bisphosphatase I: fbp (ACIH2S_17910).
7) D-Fructose 6-phosphate + D-Glyceraldehyde 3-phosphate <=> D-Erythrose 4-phosphate + D-Xylulose 5-phosphate (R01067, EC 2.2.1.1). Catalysed by transketolase: tkt (ACIH2S_04115).
8) D-Erythrose 4-phosphate + Glycerone phosphate => Sedoheptulose 1,7-bisphosphate. Sedoheptulose 1,7-bisphosphate <=> Glycerone phosphate + D-Erythrose 4-phosphate (R01829, EC 4.1.2.13). Catalysed by fructose-bisphosphate aldolase, class II: fbaA.
9) From the product of step 7: D-Erythrose 4-phosphate + D-Fructose 6-phosphate => Sedoheptulose 7-phosphate + D-Glyceraldehyde 3-phosphate. Sedoheptulose 7-phosphate + D-Glyceraldehyde 3-phosphate <=> D-Erythrose 4-phosphate + D-Fructose 6-phosphate (R08575, EC 2.2.1.2). Catalysed by transaldolase: tal (ACIH2S_03595).
10) From the product of step 8: Sedoheptulose 1,7-bisphosphate => Sedoheptulose 7-phosphate. Reaction R01845. No gene is listed for this step.
11) Sedoheptulose 7-phosphate + D-Glyceraldehyde 3-phosphate <=> D-Ribose 5-phosphate + D-Xylulose 5-phosphate (R01641, EC 2.2.1.1). Catalysed by transketolase: tkt.
12) D-Ribose 5-phosphate <=> D-Ribulose 5-phosphate (R01056, EC 5.3.1.6). Catalysed by ribose 5-phosphate isomerase A: rpiA (ACIH2S_13910).
13) From the product of step 11: D-Xylulose 5-phosphate => D-Ribulose 5-phosphate. D-Ribulose 5-phosphate <=> D-Xylulose 5-phosphate (R01529, EC 5.1.3.1). Catalysed by ribulose-phosphate 3-epimerase: rpe (ACIH2S_00415).
14) D-Ribulose 5-phosphate => D-Ribulose 1,5-bisphosphate. ATP + D-Ribulose 5-phosphate <=> ADP + D-Ribulose 1,5-bisphosphate (R01523, EC 2.7.1.19). Catalysed by phosphoribulokinase: ACIH2S_01650.

[Further reactions]
* Oxaloacetate => Phosphoenolpyruvate. ATP + Oxaloacetate <=> ADP + Phosphoenolpyruvate + CO2 (R00341, EC 4.1.1.49). Catalysed by phosphoenolpyruvate carboxykinase (ATP): pckA (ACIH2S_00485).
* (S)-Malate <=> Pyruvate + CO2. (S)-Malate + NADP+ <=> Pyruvate + CO2 + NADPH + H+ (R00216, EC 1.1.1.40). Catalysed by malate dehydrogenase (oxaloacetate-decarboxylating)(NADP+): maeB (ACIH2S_10580).

This pathway is Carbon fixation in photosynthetic organisms - Providencia lanzhouensis.
KEGG pathway plaz00710
Class: Metabolism > Energy metabolism

[Modules complete in this genome]
* CAM (Crassulacean acid metabolism), dark (M00168)
